EMBL GEMs Microbulbifer mangrovi DD 13: Glycerophospholipid metabolism (part 2 of 2)
Organism: Microbulbifer mangrovi DD 13
172 reactions and 22 genes.
The model file names no subsystems; reactions are grouped by the subsystem or pathway that their identifiers have in BiGG, VMH, KEGG or MetaCyc, so a group may be only a fragment of its pathway.

91. Glycerophosphodiester phosphodiesterase (Glycerophosphocholine) (GPDDA1pp), EC 3.1.4.46
   Sn-Glycero-3-phosphocholine + H2O => Choline + Glycerol 3-phosphate + H+  (periplasm)
   Genes: WP_078085176.1

92. Glycerophosphodiester phosphodiesterase (Glycerophosphoserine) (GPDDA3), EC 3.1.4.46
   Glycerophosphoserine + H2O => Glycerol 3-phosphate + H+ + L-Serine  (cytosol)
   Genes: WP_078084620.1 or WP_078084649.1 or WP_078085176.1

93. Glycerophosphodiester phosphodiesterase (Glycerophosphoserine) (GPDDA3pp), EC 3.1.4.46
   Glycerophosphoserine + H2O => Glycerol 3-phosphate + H+ + L-Serine  (periplasm)
   Genes: WP_078085176.1

94. Glycerophosphodiester phosphodiesterase (Glycerophosphoinositol) (GPDDA5), EC 3.1.4.44
   Sn-Glycero-3-phospho-1-inositol + H2O => Glycerol 3-phosphate + H+ + Myo-Inositol  (cytosol)
   Genes: WP_078084620.1 or WP_078084649.1 or WP_078085176.1

95. Glycerophosphodiester phosphodiesterase (Glycerophosphoinositol) (GPDDA5pp), EC 3.1.4.44
   Sn-Glycero-3-phospho-1-inositol + H2O => Glycerol 3-phosphate + H+ + Myo-Inositol  (periplasm)
   Genes: WP_078085176.1

96. Lysophospholipase L2 (2-acylglycerophosphoethanolamine, n-C16:0) (LPLIPAL2E160), EC 3.1.1.5
   2-Acyl-sn-glycero-3-phosphoethanolamine (n-C16:0) + H2O => Sn-Glycero-3-phosphoethanolamine + H+ + Hexadecanoate (n-C16:0)  (cytosol)
   Genes: WP_078084932.1

97. Glycerophosphodiester phosphodiesterase (Glycerophosphoethanolamine) (GPDDA2), EC 3.1.4.46
   Sn-Glycero-3-phosphoethanolamine + H2O => Ethanolamine + Glycerol 3-phosphate + H+  (cytosol)
   Genes: WP_078084620.1 or WP_078084649.1 or WP_078084714.1 or WP_078085176.1

98. Lysophospholipase L2 (2-acylglycerophosphoglycerol, n-C16:1) (LPLIPAL2G161)
   2-Acyl-sn-glycero-3-phosphoglycerol (n-C16:1) + H2O => Glycerophosphoglycerol + H+ + Hexadecenoate (n-C16:1)  (cytosol)

99. Glycerophosphodiester phosphodiesterase (Glycerophosphoglycerol) (GPDDA4), EC 3.1.4.46
   Glycerophosphoglycerol + H2O => Glycerol + Glycerol 3-phosphate + H+  (cytosol)
   Genes: WP_078084620.1 or WP_078084649.1 or WP_078085176.1

100. Phosphatidylglycerol phosphate phosphatase (periplasm, n-C14:0) (PGPP120pp), EC 3.1.3.27
   H2O + Phosphatidylglycerophosphate (didodecanoyl, n-C12:0) => Phosphatidylglycerol (didodecanoyl, n-C12:0) + Phosphate  (periplasm)
   Genes: WP_078085129.1

101. Cardiolipin synthase (periplasmic, n-C12:0) (CLPNS120pp)
   2 Phosphatidylglycerol (didodecanoyl, n-C12:0) <=> Cardiolipin (tetradodecanoyl, n-C12:0) + Glycerol  (periplasm)
   Genes: WP_078083271.1

102. Cardiolipin hydrolase (periplasm, n-C12:0) (CLPNH120pp)
   Cardiolipin (tetradodecanoyl, n-C12:0) + H2O => H+ + 1,2-didodecanoyl-sn-glycerol 3-phosphate + Phosphatidylglycerol (didodecanoyl, n-C12:0)  (periplasm)

103. Phosphatidate phosphatase (periplasmic, n-C12:0) (PAPA120pp)
   H2O + 1,2-didodecanoyl-sn-glycerol 3-phosphate => 1,2-Diacyl-sn-glycerol (didodecanoyl, n-C12:0) + Phosphate  (periplasm)

104. Phospholipase A2 (phosphatidate, n-C12:0) (periplasm) (PLIPA2A120pp), EC 3.1.1.4
   H2O + 1,2-didodecanoyl-sn-glycerol 3-phosphate => 1-dodecanoyl-sn-glycerol 3-phosphate + Dodecanoate (n-C12:0) + H+  (periplasm)
   Genes: WP_078084739.1

105. Lysophospholipase L1 (2-acylglycerophosphotidate, n-C12:0) (periplasm) (LPLIPAL1A120pp), EC 3.1.1.5
   1-dodecanoyl-sn-glycerol 3-phosphate + H2O => Dodecanoate (n-C12:0) + Glycerol 3-phosphate + H+  (periplasm)
   Genes: WP_078082751.1

106. Phospholipase A1 (phosphatidylglycerol, n-C12:0) (periplasm) (PLIPA1G120pp)
   H2O + Phosphatidylglycerol (didodecanoyl, n-C12:0) => 2-Acyl-sn-glycero-3-phosphoglycerol (n-C12:0) + Dodecanoate (n-C12:0) + H+  (periplasm)
   Genes: WP_078084739.1

107. Phospholipase A2 (phosphatidylglycerol, n-C12:0) (periplasm) (PLIPA2G120pp)
   H2O + Phosphatidylglycerol (didodecanoyl, n-C12:0) => 1-Acyl-sn-glycero-3-phosphoglycerol (n-C12:0) + Dodecanoate (n-C12:0) + H+  (periplasm)
   Genes: WP_078084739.1

108. Lysophospholipase L1 (2-acylglycerophosphoglycerol, n-C12:0) (periplasm) (LPLIPAL1G120pp)
   1-Acyl-sn-glycero-3-phosphoglycerol (n-C12:0) + H2O => Dodecanoate (n-C12:0) + Glycerophosphoglycerol + H+  (periplasm)
   Genes: WP_078082751.1

109. Glycerophosphodiester phosphodiesterase (Glycerophosphoglycerol) (GPDDA4pp), EC 3.1.4.46
   Glycerophosphoglycerol + H2O => Glycerol + Glycerol 3-phosphate + H+  (periplasm)
   Genes: WP_078085176.1

110. Cardiolipin synthase (periplasmic, n-C14:0) (CLPNS140pp)
   2 Phosphatidylglycerol (ditetradecanoyl, n-C14:0) <=> Cardiolipin (tetratetradecanoyl, n-C14:0) + Glycerol  (periplasm)
   Genes: WP_078083271.1

111. Cardiolipin hydrolase (periplasm, n-C14:0) (CLPNH140pp)
   Cardiolipin (tetratetradecanoyl, n-C14:0) + H2O => H+ + 1,2-ditetradecanoyl-sn-glycerol 3-phosphate + Phosphatidylglycerol (ditetradecanoyl, n-C14:0)  (periplasm)

112. Phosphatidate phosphatase (periplasmic, n-C14:0) (PAPA140pp)
   H2O + 1,2-ditetradecanoyl-sn-glycerol 3-phosphate => 1,2-Diacyl-sn-glycerol (ditetradecanoyl, n-C14:0) + Phosphate  (periplasm)

113. Phospholipase A2 (phosphatidate, n-C14:0) (periplasm) (PLIPA2A140pp), EC 3.1.1.4
   H2O + 1,2-ditetradecanoyl-sn-glycerol 3-phosphate => 1-tetradecanoyl-sn-glycerol 3-phosphate + H+ + Tetradecanoate (n-C14:0)  (periplasm)
   Genes: WP_078084739.1

114. Lysophospholipase L1 (2-acylglycerophosphotidate, n-C14:0) (periplasm) (LPLIPAL1A140pp), EC 3.1.1.5
   1-tetradecanoyl-sn-glycerol 3-phosphate + H2O => Glycerol 3-phosphate + H+ + Tetradecanoate (n-C14:0)  (periplasm)
   Genes: WP_078082751.1

115. Phospholipase A1 (phosphatidylglycerol, n-C14:0) (periplasm) (PLIPA1G140pp)
   H2O + Phosphatidylglycerol (ditetradecanoyl, n-C14:0) => 2-Acyl-sn-glycero-3-phosphoglycerol (n-C14:0) + H+ + Tetradecanoate (n-C14:0)  (periplasm)
   Genes: WP_078084739.1

116. Phospholipase A2 (phosphatidylglycerol, n-C14:0) (periplasm) (PLIPA2G140pp)
   H2O + Phosphatidylglycerol (ditetradecanoyl, n-C14:0) => 1-Acyl-sn-glycero-3-phosphoglycerol (n-C14:0) + H+ + Tetradecanoate (n-C14:0)  (periplasm)
   Genes: WP_078084739.1

117. Lysophospholipase L1 (2-acylglycerophosphoglycerol, n-C14:0) (periplasm) (LPLIPAL1G140pp)
   1-Acyl-sn-glycero-3-phosphoglycerol (n-C14:0) + H2O => Glycerophosphoglycerol + H+ + Tetradecanoate (n-C14:0)  (periplasm)
   Genes: WP_078082751.1

118. Cardiolipin synthase (periplasmic, n-C14:1) (CLPNS141pp)
   2 Phosphatidylglycerol (ditetradec-7-enoyl, n-C14:1) <=> Cardiolipin (tetratetradec-7-enoyl, n-C14:1) + Glycerol  (periplasm)
   Genes: WP_078083271.1

119. Cardiolipin hydrolase (periplasm, n-C14:1) (CLPNH141pp)
   Cardiolipin (tetratetradec-7-enoyl, n-C14:1) + H2O => H+ + 1,2-ditetradec-7-enoyl-sn-glycerol 3-phosphate + Phosphatidylglycerol (ditetradec-7-enoyl, n-C14:1)  (periplasm)

120. Phosphatidate phosphatase (periplasmic, n-C14:1) (PAPA141pp)
   H2O + 1,2-ditetradec-7-enoyl-sn-glycerol 3-phosphate => 1,2-Diacyl-sn-glycerol (ditetradec-7-enoyl, n-C14:1) + Phosphate  (periplasm)

121. Phospholipase A2 (phosphatidate, n-C14:1) (periplasm) (PLIPA2A141pp), EC 3.1.1.4
   H2O + 1,2-ditetradec-7-enoyl-sn-glycerol 3-phosphate => 1-tetradec-7-enoyl-sn-glycerol 3-phosphate + H+ + Tetradecenoate (n-C14:1)  (periplasm)
   Genes: WP_078084739.1

122. Lysophospholipase L1 (2-acylglycerophosphotidate, n-C14:1) (periplasm) (LPLIPAL1A141pp), EC 3.1.1.5
   1-tetradec-7-enoyl-sn-glycerol 3-phosphate + H2O => Glycerol 3-phosphate + H+ + Tetradecenoate (n-C14:1)  (periplasm)
   Genes: WP_078082751.1

123. Phospholipase A1 (phosphatidylglycerol, n-C14:1) (periplasm) (PLIPA1G141pp)
   H2O + Phosphatidylglycerol (ditetradec-7-enoyl, n-C14:1) => 2-Acyl-sn-glycero-3-phosphoglycerol (n-C14:1) + H+ + Tetradecenoate (n-C14:1)  (periplasm)
   Genes: WP_078084739.1

124. Phospholipase A2 (phosphatidylglycerol, n-C14:1) (periplasm) (PLIPA2G141pp)
   H2O + Phosphatidylglycerol (ditetradec-7-enoyl, n-C14:1) => 1-Acyl-sn-glycero-3-phosphoglycerol (n-C14:1) + H+ + Tetradecenoate (n-C14:1)  (periplasm)
   Genes: WP_078084739.1

125. Lysophospholipase L1 (2-acylglycerophosphoglycerol, n-C14:1) (periplasm) (LPLIPAL1G141pp)
   1-Acyl-sn-glycero-3-phosphoglycerol (n-C14:1) + H2O => Glycerophosphoglycerol + H+ + Tetradecenoate (n-C14:1)  (periplasm)
   Genes: WP_078082751.1

126. Phosphatidylglycerol phosphate phosphatase (periplasm, n-C14:0) (PGPP140pp)
   H2O + Phosphatidylglycerophosphate (ditetradecanoyl, n-C14:0) => Phosphatidylglycerol (ditetradecanoyl, n-C14:0) + Phosphate  (periplasm)
   Genes: WP_078085129.1

127. Phosphatidylglycerol phosphate phosphatase (periplasm, n-C14:1) (PGPP141pp)
   H2O + Phosphatidylglycerophosphate (ditetradec-7-enoyl, n-C14:1) => Phosphatidylglycerol (ditetradec-7-enoyl, n-C14:1) + Phosphate  (periplasm)
   Genes: WP_078085129.1

128. Phosphatidylglycerol phosphate phosphatase (periplasm, n-C16:0) (PGPP160pp), EC 3.1.3.27
   H2O + Phosphatidylglycerophosphate (dihexadecanoyl, n-C16:0) => Phosphatidylglycerol (dihexadecanoyl, n-C16:0) + Phosphate  (periplasm)
   Genes: WP_078085129.1

129. Phospholipase A1 (phosphatidylglycerol, n-C16:0) (periplasm) (PLIPA1G160pp)
   H2O + Phosphatidylglycerol (dihexadecanoyl, n-C16:0) => 2-Acyl-sn-glycero-3-phosphoglycerol (n-C16:0) + H+ + Hexadecanoate (n-C16:0)  (periplasm)
   Genes: WP_078084739.1

130. Phospholipase A2 (phosphatidylglycerol, n-C16:0) (periplasm) (PLIPA2G160pp)
   H2O + Phosphatidylglycerol (dihexadecanoyl, n-C16:0) => 1-Acyl-sn-glycero-3-phosphoglycerol (n-C16:0) + H+ + Hexadecanoate (n-C16:0)  (periplasm)
   Genes: WP_078084739.1

131. Lysophospholipase L1 (2-acylglycerophosphoglycerol, n-C16:0) (periplasm) (LPLIPAL1G160pp)
   1-Acyl-sn-glycero-3-phosphoglycerol (n-C16:0) + H2O => Glycerophosphoglycerol + H+ + Hexadecanoate (n-C16:0)  (periplasm)
   Genes: WP_078082751.1

132. Phosphatidylglycerol phosphate phosphatase (periplasm, n-C16:1) (PGPP161pp), EC 3.1.3.27
   H2O + Phosphatidylglycerophosphate (dihexadec-9-enoyl, n-C16:1) => Phosphatidylglycerol (dihexadec-9-enoyl, n-C16:1) + Phosphate  (periplasm)
   Genes: WP_078085129.1

133. Phospholipase A1 (phosphatidylglycerol, n-C16:1) (periplasm) (PLIPA1G161pp)
   H2O + Phosphatidylglycerol (dihexadec-9-enoyl, n-C16:1) => 2-Acyl-sn-glycero-3-phosphoglycerol (n-C16:1) + H+ + Hexadecenoate (n-C16:1)  (periplasm)
   Genes: WP_078084739.1

134. Phospholipase A2 (phosphatidylglycerol, n-C16:1) (periplasm) (PLIPA2G161pp)
   H2O + Phosphatidylglycerol (dihexadec-9-enoyl, n-C16:1) => 1-Acyl-sn-glycero-3-phosphoglycerol (n-C16:1) + H+ + Hexadecenoate (n-C16:1)  (periplasm)
   Genes: WP_078084739.1

135. Lysophospholipase L1 (2-acylglycerophosphoglycerol, n-C16:1) (periplasm) (LPLIPAL1G161pp)
   1-Acyl-sn-glycero-3-phosphoglycerol (n-C16:1) + H2O => Glycerophosphoglycerol + H+ + Hexadecenoate (n-C16:1)  (periplasm)
   Genes: WP_078082751.1

136. Phosphatidylglycerol phosphate phosphatase (periplasm, n-C18:0) (PGPP180pp), EC 3.1.3.27
   H2O + Phosphatidylglycerophosphate (dioctadecanoyl, n-C18:0) => Phosphatidylglycerol (dioctadecanoyl, n-C18:0) + Phosphate  (periplasm)
   Genes: WP_078085129.1

137. Phospholipase A1 (phosphatidylglycerol, n-C18:0) (periplasm) (PLIPA1G180pp)
   H2O + Phosphatidylglycerol (dioctadecanoyl, n-C18:0) => 2-Acyl-sn-glycero-3-phosphoglycerol (n-C18:0) + H+ + Octadecanoate (n-C18:0)  (periplasm)
   Genes: WP_078084739.1

138. Phospholipase A2 (phosphatidylglycerol, n-C18:0) (periplasm) (PLIPA2G180pp)
   H2O + Phosphatidylglycerol (dioctadecanoyl, n-C18:0) => 1-Acyl-sn-glycero-3-phosphoglycerol (n-C18:0) + H+ + Octadecanoate (n-C18:0)  (periplasm)
   Genes: WP_078084739.1

139. Lysophospholipase L1 (2-acylglycerophosphoglycerol, n-C18:0) (periplasm) (LPLIPAL1G180pp)
   1-Acyl-sn-glycero-3-phosphoglycerol (n-C18:0) + H2O => Glycerophosphoglycerol + H+ + Octadecanoate (n-C18:0)  (periplasm)
   Genes: WP_078082751.1

140. Phosphatidylglycerol phosphate phosphatase (periplasm, n-C18:1) (PGPP181pp), EC 3.1.3.27
   H2O + Phosphatidylglycerophosphate (dioctadec-11-enoyl, n-C18:1) => Phosphatidylglycerol (dioctadec-11-enoyl, n-C18:1) + Phosphate  (periplasm)
   Genes: WP_078085129.1

141. Phospholipase A1 (phosphatidylglycerol, n-C18:1) (periplasm) (PLIPA1G181pp)
   H2O + Phosphatidylglycerol (dioctadec-11-enoyl, n-C18:1) => 2-Acyl-sn-glycero-3-phosphoglycerol (n-C18:1) + H+ + Octadecenoate (n-C18:1)  (periplasm)
   Genes: WP_078084739.1

142. Phospholipase A2 (phosphatidylglycerol, n-C18:1) (periplasm) (PLIPA2G181pp)
   H2O + Phosphatidylglycerol (dioctadec-11-enoyl, n-C18:1) => 1-Acyl-sn-glycero-3-phosphoglycerol (n-C18:1) + H+ + Octadecenoate (n-C18:1)  (periplasm)
   Genes: WP_078084739.1

143. Lysophospholipase L1 (2-acylglycerophosphoglycerol, n-C18:1) (periplasm) (LPLIPAL1G181pp)
   1-Acyl-sn-glycero-3-phosphoglycerol (n-C18:1) + H2O => Glycerophosphoglycerol + H+ + Octadecenoate (n-C18:1)  (periplasm)
   Genes: WP_078082751.1

144. Phospholipase A1 (phosphatidylethanolamine, n-C12:0) (periplasm) (PLIPA1E120pp)
   H2O + Phosphatidylethanolamine (didodecanoyl, n-C12:0) => 2-Acyl-sn-glycero-3-phosphoethanolamine (n-C12:0) + Dodecanoate (n-C12:0) + H+  (periplasm)
   Genes: WP_078084739.1

145. Phospholipase A1 (phosphatidylethanolamine, n-C14:0) (periplasm) (PLIPA1E140pp)
   H2O + Phosphatidylethanolamine (ditetradecanoyl, n-C14:0) => 2-Acyl-sn-glycero-3-phosphoethanolamine (n-C14:0) + H+ + Tetradecanoate (n-C14:0)  (periplasm)
   Genes: WP_078084739.1

146. Phospholipase A1 (phosphatidylethanolamine, n-C14:1) (periplasm) (PLIPA1E141pp)
   H2O + Phosphatidylethanolamine (ditetradec-7-enoyl, n-C14:1) => 2-Acyl-sn-glycero-3-phosphoethanolamine (n-C14:1) + H+ + Tetradecenoate (n-C14:1)  (periplasm)
   Genes: WP_078084739.1

147. Phospholipase A1 (phosphatidylethanolamine, n-C16:0) (periplasm) (PLIPA1E160pp), EC 3.1.1.32
   H2O + Phosphatidylethanolamine (dihexadecanoyl, n-C16:0) => 2-Acyl-sn-glycero-3-phosphoethanolamine (n-C16:0) + H+ + Hexadecanoate (n-C16:0)  (periplasm)
   Genes: WP_078084739.1

148. Phospholipase A1 (phosphatidylethanolamine, n-C16:1) (periplasm) (PLIPA1E161pp)
   H2O + Phosphatidylethanolamine (dihexadec-9enoyl, n-C16:1) => 2-Acyl-sn-glycero-3-phosphoethanolamine (n-C16:1) + H+ + Hexadecenoate (n-C16:1)  (periplasm)
   Genes: WP_078084739.1

149. Phospholipase A1 (phosphatidylethanolamine, n-C18:1) (periplasm) (PLIPA1E181pp)
   H2O + Phosphatidylethanolamine (dioctadec-11-enoyl, n-C18:1) => 2-Acyl-sn-glycero-3-phosphoethanolamine (n-C18:1) + H+ + Octadecenoate (n-C18:1)  (periplasm)
   Genes: WP_078084739.1

150. Phospholipase A2 (phosphatidate, n-C16:0) (periplasm) (PLIPA2A160pp), EC 3.1.1.4
   H2O + 1,2-dihexadecanoyl-sn-glycerol 3-phosphate => 1-hexadecanoyl-sn-glycerol 3-phosphate + H+ + Hexadecanoate (n-C16:0)  (periplasm)
   Genes: WP_078084739.1

151. Lysophospholipase L1 (2-acylglycerophosphotidate, n-C16:0) (periplasm) (LPLIPAL1A160pp), EC 3.1.1.5
   1-hexadecanoyl-sn-glycerol 3-phosphate + H2O => Glycerol 3-phosphate + H+ + Hexadecanoate (n-C16:0)  (periplasm)
   Genes: WP_078082751.1

152. Phospholipase A2 (phosphatidate, n-C16:1) (periplasm) (PLIPA2A161pp)
   H2O + 1,2-dihexadec-9-enoyl-sn-glycerol 3-phosphate => 1-hexadec-9-enoyl-sn-glycerol 3-phosphate + H+ + Hexadecenoate (n-C16:1)  (periplasm)
   Genes: WP_078084739.1

153. Lysophospholipase L1 (2-acylglycerophosphotidate, n-C16:1) (periplasm) (LPLIPAL1A161pp)
   1-hexadec-9-enoyl-sn-glycerol 3-phosphate + H2O => Glycerol 3-phosphate + H+ + Hexadecenoate (n-C16:1)  (periplasm)
   Genes: WP_078082751.1

154. Phospholipase A2 (phosphatidate, n-C18:0) (periplasm) (PLIPA2A180pp), EC 3.1.1.4
   H2O + 1,2-dioctadecanoyl-sn-glycerol 3-phosphate => 1-octadecanoyl-sn-glycerol 3-phosphate + H+ + Octadecanoate (n-C18:0)  (periplasm)
   Genes: WP_078084739.1

155. Lysophospholipase L1 (2-acylglycerophosphotidate, n-C18:0) (periplasm) (LPLIPAL1A180pp), EC 3.1.1.5
   1-octadecanoyl-sn-glycerol 3-phosphate + H2O => Glycerol 3-phosphate + H+ + Octadecanoate (n-C18:0)  (periplasm)
   Genes: WP_078082751.1

156. Phospholipase A2 (phosphatidate, n-C18:1) (periplasm) (PLIPA2A181pp)
   H2O + 1,2-dioctadec-11-enoyl-sn-glycerol 3-phosphate => 1-octadec-11-enoyl-sn-glycerol 3-phosphate + H+ + Octadecenoate (n-C18:1)  (periplasm)
   Genes: WP_078084739.1

157. Lysophospholipase L1 (2-acylglycerophosphotidate, n-C18:1) (periplasm) (LPLIPAL1A181pp)
   1-octadec-11-enoyl-sn-glycerol 3-phosphate + H2O => Glycerol 3-phosphate + H+ + Octadecenoate (n-C18:1)  (periplasm)
   Genes: WP_078082751.1

158. Phospholipase A2 (phosphatidylethanolamine, n-C12:0) (periplasm) (PLIPA2E120pp)
   H2O + Phosphatidylethanolamine (didodecanoyl, n-C12:0) => 1-Acyl-sn-glycero-3-phosphoethanolamine (n-C12:0) + Dodecanoate (n-C12:0) + H+  (periplasm)
   Genes: WP_078084739.1

159. Lysophospholipase L1 (2-acylglycerophosphoethanolamine, n-C12:0) (periplasm) (LPLIPAL1E120pp)
   1-Acyl-sn-glycero-3-phosphoethanolamine (n-C12:0) + H2O => Dodecanoate (n-C12:0) + Sn-Glycero-3-phosphoethanolamine + H+  (periplasm)
   Genes: WP_078082751.1

160. Glycerophosphodiester phosphodiesterase (Glycerophosphoethanolamine) (GPDDA2pp), EC 3.1.4.46
   Sn-Glycero-3-phosphoethanolamine + H2O => Ethanolamine + Glycerol 3-phosphate + H+  (periplasm)
   Genes: WP_078085176.1

161. Phospholipase A2 (phosphatidylethanolamine, n-C14:0) (periplasm) (PLIPA2E140pp)
   H2O + Phosphatidylethanolamine (ditetradecanoyl, n-C14:0) => 1-Acyl-sn-glycero-3-phosphoethanolamine (n-C14:0) + H+ + Tetradecanoate (n-C14:0)  (periplasm)
   Genes: WP_078084739.1

162. Lysophospholipase L1 (2-acylglycerophosphoethanolamine, n-C14:0) (periplasm) (LPLIPAL1E140pp)
   1-Acyl-sn-glycero-3-phosphoethanolamine (n-C14:0) + H2O => Sn-Glycero-3-phosphoethanolamine + H+ + Tetradecanoate (n-C14:0)  (periplasm)
   Genes: WP_078082751.1

163. Phospholipase A2 (phosphatidylethanolamine, n-C14:1) (periplasm) (PLIPA2E141pp)
   H2O + Phosphatidylethanolamine (ditetradec-7-enoyl, n-C14:1) => 1-Acyl-sn-glycero-3-phosphoethanolamine (n-C14:1) + H+ + Tetradecenoate (n-C14:1)  (periplasm)
   Genes: WP_078084739.1

164. Lysophospholipase L1 (2-acylglycerophosphoethanolamine, n-C14:1) (periplasm) (LPLIPAL1E141pp)
   1-Acyl-sn-glycero-3-phosphoethanolamine (n-C14:1) + H2O => Sn-Glycero-3-phosphoethanolamine + H+ + Tetradecenoate (n-C14:1)  (periplasm)
   Genes: WP_078082751.1

165. Phospholipase A2 (phosphatidylethanolamine, n-C16:0) (periplasm) (PLIPA2E160pp)
   H2O + Phosphatidylethanolamine (dihexadecanoyl, n-C16:0) => 1-Acyl-sn-glycero-3-phosphoethanolamine (n-C16:0) + H+ + Hexadecanoate (n-C16:0)  (periplasm)
   Genes: WP_078084739.1

166. Lysophospholipase L1 (2-acylglycerophosphoethanolamine, n-C16:0) (periplasm) (LPLIPAL1E160pp)
   1-Acyl-sn-glycero-3-phosphoethanolamine (n-C16:0) + H2O => Sn-Glycero-3-phosphoethanolamine + H+ + Hexadecanoate (n-C16:0)  (periplasm)
   Genes: WP_078082751.1

167. Phospholipase A2 (phosphatidylethanolamine, n-C16:1) (periplasm) (PLIPA2E161pp)
   H2O + Phosphatidylethanolamine (dihexadec-9enoyl, n-C16:1) => 1-Acyl-sn-glycero-3-phosphoethanolamine (n-C16:1) + H+ + Hexadecenoate (n-C16:1)  (periplasm)
   Genes: WP_078084739.1

168. Lysophospholipase L1 (2-acylglycerophosphoethanolamine, n-C16:1) (periplasm) (LPLIPAL1E161pp)
   1-Acyl-sn-glycero-3-phosphoethanolamine (n-C16:1) + H2O => Sn-Glycero-3-phosphoethanolamine + H+ + Hexadecenoate (n-C16:1)  (periplasm)
   Genes: WP_078082751.1

169. Phospholipase A2 (phosphatidylethanolamine, n-C18:0) (periplasm) (PLIPA2E180pp)
   H2O + Phosphatidylethanolamine (dioctadecanoyl, n-C18:0) => 1-Acyl-sn-glycero-3-phosphoethanolamine (n-C18:0) + H+ + Octadecanoate (n-C18:0)  (periplasm)
   Genes: WP_078084739.1

170. Lysophospholipase L1 (2-acylglycerophosphoethanolamine, n-C18:0) (periplasm) (LPLIPAL1E180pp)
   1-Acyl-sn-glycero-3-phosphoethanolamine (n-C18:0) + H2O => Sn-Glycero-3-phosphoethanolamine + H+ + Octadecanoate (n-C18:0)  (periplasm)
   Genes: WP_078082751.1

171. Phospholipase A2 (phosphatidylethanolamine, n-C18:1) (periplasm) (PLIPA2E181pp)
   H2O + Phosphatidylethanolamine (dioctadec-11-enoyl, n-C18:1) => 1-Acyl-sn-glycero-3-phosphoethanolamine (n-C18:1) + H+ + Octadecenoate (n-C18:1)  (periplasm)
   Genes: WP_078084739.1

172. Lysophospholipase L1 (2-acylglycerophosphoethanolamine, n-C18:1) (periplasm) (LPLIPAL1E181pp)
   1-Acyl-sn-glycero-3-phosphoethanolamine (n-C18:1) + H2O => Sn-Glycero-3-phosphoethanolamine + H+ + Octadecenoate (n-C18:1)  (periplasm)
   Genes: WP_078082751.1